EMBL GEMs Stenotrophomonas panacihumi JCM 16536: Glycolysis / Gluconeogenesis
Organism: Stenotrophomonas panacihumi JCM 16536
17 reactions and 21 genes.
The model file names no subsystems; reactions are grouped by the subsystem or pathway that their identifiers have in BiGG, VMH, KEGG or MetaCyc, so a group may be only a fragment of its pathway.

1. Enolase, EC 4.2.1.11
   D-Glycerate 2-phosphate ⇌ H2O + Phosphoenolpyruvate  (cytosol)

2. Pyruvate kinase, EC 2.7.1.40
   ADP + H+ + Phosphoenolpyruvate → ATP + Pyruvate  (cytosol)
   Genes: WP_057642649.1 or WP_057647870.1

3. Pyruvate dehydrogenase, EC 2.3.1.12
   Coenzyme A + Nicotinamide adenine dinucleotide + Pyruvate → Acetyl-CoA + CO2 + Nicotinamide adenine dinucleotide - reduced  (cytosol)
   Genes: WP_057646195.1 and WP_057647721.1 and WP_081418097.1

4. Phosphoenolpyruvate synthase, EC 2.7.9.2
   ATP + H2O + Pyruvate → AMP + 2 H+ + Phosphoenolpyruvate + Phosphate  (cytosol)
   Genes: WP_057643095.1

5. Hexokinase (D-glucose:ATP), EC 2.7.1.2
   ATP + D-Glucose → ADP + D-Glucose 6-phosphate + H+  (cytosol)
   Genes: WP_057642563.1 or WP_057643565.1

6. Glucose-6-phosphate isomerase, EC 5.3.1.9
   D-Glucose 6-phosphate ⇌ D-Fructose 6-phosphate  (cytosol)
   Genes: WP_057645917.1

7. Phosphofructokinase, EC 2.7.1.11
   ATP + D-Fructose 6-phosphate → ADP + D-Fructose 1,6-bisphosphate + H+  (cytosol)
   Genes: WP_057648417.1

8. Fructose-bisphosphatase, EC 3.1.3.11
   D-Fructose 1,6-bisphosphate + H2O → D-Fructose 6-phosphate + Phosphate  (cytosol)
   Genes: WP_057648434.1

9. Phosphoglycerate mutase, EC 5.4.2.12
   D-Glycerate 2-phosphate ⇌ 3-Phospho-D-glycerate  (cytosol)
   Genes: WP_057646454.1 or WP_057646566.1 or WP_057646889.1

10. Phosphoglycerate kinase, EC 2.7.2.3
   3-Phospho-D-glycerate + ATP ⇌ 3-Phospho-D-glyceroyl phosphate + ADP  (cytosol)
   Genes: WP_057642768.1

11. Glyceraldehyde-3-phosphate dehydrogenase, EC 1.2.1.59
   Glyceraldehyde 3-phosphate + Nicotinamide adenine dinucleotide + Phosphate ⇌ 3-Phospho-D-glyceroyl phosphate + H+ + Nicotinamide adenine dinucleotide - reduced  (cytosol)
   Genes: WP_057642705.1

12. Triose-phosphate isomerase, EC 5.3.1.1
   Dihydroxyacetone phosphate ⇌ Glyceraldehyde 3-phosphate  (cytosol)
   Genes: WP_057646143.1

13. 1,4-alpha-glucan branching enzyme (glycogen -> bglycogen), EC 2.4.1.18
   Glycogen → Branching glycogen  (cytosol)
   Genes: WP_057647037.1

14. Glycogen debranching enzyme (bglycogen -> glycogen), EC 2.4.1.18
   Branching glycogen → Glycogen  (cytosol)
   Genes: WP_057647028.1

15. Glycogen phosphorylase
   Glycogen + Phosphate → D-Glucose 1-phosphate  (cytosol)

16. Glucose-1-phosphate adenylyltransferase, EC 2.7.7.27
   ATP + D-Glucose 1-phosphate + H+ → ADPglucose + Diphosphate  (cytosol)
   Genes: WP_057643047.1

17. Glycogen synthase (ADPGlc), EC 2.4.1.21
   ADPglucose → ADP + Glycogen + H+  (cytosol)
   Genes: WP_057647038.1